Glycine biosynthesis in Centipeda flueggei ATCC 43531

Class: Amino-acid biosynthesis. Proteins placed by automatic annotation (unreviewed entries).

Sub-pathway: glycine from L-serine
Step 1 of 1: glycine hydroxymethyltransferase (EC 2.1.2.1). Genes: glyA (HMPREF0908_1801, C4V5K7)
  (6R)-5,10-methylene-5,6,7,8-tetrahydrofolate + glycine + H2O = (6S)-5,6,7,8-tetrahydrofolate + L-serine [RHEA:15481]
